# Phenylalanine metabolism - Bordetella flabilis
KEGG pathway bfz00360
Organism: Bordetella flabilis (Prokaryotes > Bacteria > Betaproteobacteria > Bordetella)
The steps and any description are KEGG's general ones. This genome's genes are matched to them by orthology.
Class: Metabolism > Amino acid metabolism

Phenylacetate degradation, phenylaxetate => acetyl-CoA/succinyl-CoA (module M00878, partly present)
1. Phenylacetic acid => Phenylacetyl-CoA. ATP + Phenylacetic acid + CoA <=> AMP + Diphosphate + Phenylacetyl-CoA (R02539, EC 6.2.1.30). Catalysed by phenylacetate-CoA ligase: BAU07_08490.
2. Phenylacetyl-CoA => 2-(1,2-Epoxy-1,2-dihydrophenyl)acetyl-CoA. Phenylacetyl-CoA + Oxygen + NADPH + H+ <=> 2-(1,2-Epoxy-1,2-dihydrophenyl)acetyl-CoA + H2O + NADP+ (R09838, EC 1.14.13.149). Catalysed by ring-1,2-phenylacetyl-CoA epoxidase subunit PaaA: BAU07_08450; ring-1,2-phenylacetyl-CoA epoxidase subunit PaaB: BAU07_08455; ring-1,2-phenylacetyl-CoA epoxidase subunit PaaC: BAU07_08460; ring-1,2-phenylacetyl-CoA epoxidase subunit PaaD: BAU07_08465; ring-1,2-phenylacetyl-CoA epoxidase subunit PaaE: BAU07_08470.
3. 2-(1,2-Epoxy-1,2-dihydrophenyl)acetyl-CoA <=> 2-Oxepin-2(3H)-ylideneacetyl-CoA (R09837, EC 5.3.3.18). Catalysed by 2-(1,2-epoxy-1,2-dihydrophenyl)acetyl-CoA isomerase: BAU07_08480, BAU07_14505.
4. 2-Oxepin-2(3H)-ylideneacetyl-CoA => 3-Oxo-5,6-dehydrosuberyl-CoA semialdehyde. Reaction R09836. No gene is listed for this step.
5. 3-Oxo-5,6-dehydrosuberyl-CoA semialdehyde => 3-Oxo-5,6-dehydrosuberyl-CoA. Reaction R09820. No gene is listed for this step.
6. 3-Oxo-5,6-dehydrosuberyl-CoA => 5-Carboxy-2-pentenoyl-CoA. 3-Oxo-5,6-dehydrosuberyl-CoA + CoA <=> 5-Carboxy-2-pentenoyl-CoA + Acetyl-CoA (R09839, EC 2.3.1.223). Catalysed by 2-(1,2-epoxy-1,2-dihydrophenyl)acetyl-CoA isomerase: BAU07_08480, BAU07_14505.
7. 5-Carboxy-2-pentenoyl-CoA => (3S)-3-Hydroxyadipyl-CoA. 5-Carboxy-2-pentenoyl-CoA + H2O <=> (3S)-3-Hydroxyadipyl-CoA (R06942, EC 4.2.1.17). Catalysed by enoyl-CoA hydratase: BAU07_23880.
8. (3S)-3-Hydroxyadipyl-CoA => 3-Oxoadipyl-CoA. (3S)-3-Hydroxyadipyl-CoA + NAD+ <=> 3-Oxoadipyl-CoA + NADH + H+ (R06941, EC 1.1.1.157). Catalysed by 3-hydroxybutyryl-CoA dehydrogenase: BAU07_01640, BAU07_12470, BAU07_12475, BAU07_24130.
9. 3-Oxoadipyl-CoA => Succinyl-CoA. Reaction R00829. No gene is listed for this step.

Further reactions
  trans-Cinnamate => cis-3-(3-Carboxyethenyl)-3,5-cyclohexadiene-1,2-diol. trans-Cinnamate + Oxygen + NADH + H+ <=> cis-3-(3-Carboxyethenyl)-3,5-cyclohexadiene-1,2-diol + NAD+ (R06783, EC 1.14.12.19). Catalysed by 3-phenylpropionate/trans-cinnamate dioxygenase ferredoxin reductase component: BAU07_14165, BAU07_22110; 3-phenylpropionate/trans-cinnamate dioxygenase ferredoxin component: BAU07_14160.
  trans-2,3-Dihydroxycinnamate => 2-Hydroxy-6-ketononatrienedioate. trans-2,3-Dihydroxycinnamate + Oxygen <=> 2-Hydroxy-6-ketononatrienedioate (R06788, EC 1.13.11.16). Catalysed by 2,3-dihydroxyphenylpropionate 1,2-dioxygenase: BAU07_16280.
  2-Hydroxy-6-ketononatrienedioate => 2-Hydroxy-2,4-pentadienoate. 2-Hydroxy-6-ketononatrienedioate + H2O <=> 2-Hydroxy-2,4-pentadienoate + Fumarate (R06789, EC 3.7.1.14). Catalysed by 2-hydroxy-6-oxonona-2,4-dienedioate hydrolase: BAU07_03835.
  3-(2,3-Dihydroxyphenyl)propanoate => 2-Hydroxy-6-oxonona-2,4-diene-1,9-dioate. 3-(2,3-Dihydroxyphenyl)propanoate + Oxygen <=> 2-Hydroxy-6-oxonona-2,4-diene-1,9-dioate (R04376, EC 1.13.11.16). Catalysed by 2,3-dihydroxyphenylpropionate 1,2-dioxygenase: BAU07_16280.
  2-Hydroxy-6-oxonona-2,4-diene-1,9-dioate => Succinate + 2-Hydroxy-2,4-pentadienoate. 2-Hydroxy-2,4-pentadienoate + Succinate <=> 2-Hydroxy-6-oxonona-2,4-diene-1,9-dioate + H2O (R02603, EC 3.7.1.14). Catalysed by 2-hydroxy-6-oxonona-2,4-dienedioate hydrolase: BAU07_03835.
  Phenylpropanoate => cis-3-(Carboxy-ethyl)-3,5-cyclo-hexadiene-1,2-diol. Phenylpropanoate + Oxygen + NADH + H+ <=> cis-3-(Carboxy-ethyl)-3,5-cyclo-hexadiene-1,2-diol + NAD+ (R06782, EC 1.14.12.19). Catalysed by 3-phenylpropionate/trans-cinnamate dioxygenase ferredoxin reductase component: BAU07_14165, BAU07_22110; 3-phenylpropionate/trans-cinnamate dioxygenase ferredoxin component: BAU07_14160.
  Phenylacetyl-CoA => Phenylacetic acid. Phenylacetyl-CoA + H2O <=> Phenylacetic acid + CoA (R09840, EC 3.1.2.-). Catalysed by acyl-CoA thioesterase: BAU07_08485.
  Phenyllactate <=> Phenylpyruvate. Phenyllactate + NAD+ <=> Phenylpyruvate + NADH + H+ (R01370, EC 1.1.1.237). Catalysed by hydroxycarboxylate dehydrogenase B: BAU07_03380.
  Phenylpyruvate <=> L-Phenylalanine. L-Phenylalanine + 2-Oxoglutarate <=> Phenylpyruvate + L-Glutamate (R00694, EC 2.6.1.1, 2.6.1.57, 2.6.1.9). Catalysed by aspartate aminotransferase: BAU07_03700, BAU07_20695, BAU07_21180, BAU07_23435; histidinol-phosphate aminotransferase: BAU07_00695, BAU07_08285, BAU07_17350; aromatic-amino-acid transaminase: BAU07_10120.
  D-Phenylalanine => Phenylpyruvate. D-Phenylalanine + H2O + Quinone <=> Phenylpyruvate + Ammonia + Hydroquinone (R01374, EC 1.4.5.1). Catalysed by D-amino-acid dehydrogenase: BAU07_02345, BAU07_16365, BAU07_17470.
  Phenylpyruvate => 2-Hydroxyphenylacetate. Phenylpyruvate + Oxygen <=> 2-Hydroxyphenylacetate + CO2 (R01372, EC 1.13.11.27). Catalysed by 4-hydroxyphenylpyruvate dioxygenase: BAU07_05865.
  D-Phenylalanine <=> Phenylpyruvate. D-Phenylalanine + 2-Oxoglutarate <=> Phenylpyruvate + D-Glutamate (R01582, EC 2.6.1.21). Catalysed by D-alanine transaminase: BAU07_24770.
  2-Phenylacetamide => Phenylacetic acid. 2-Phenylacetamide + H2O <=> Phenylacetic acid + Ammonia (R02540, EC 3.5.1.4). Catalysed by amidase: BAU07_04970, BAU07_20370, BAU07_20490, BAU07_22165.
  L-Phenylalanine => Phenethylamine. L-Phenylalanine <=> Phenethylamine + CO2 (R00699, EC 4.1.1.28). Catalysed by aromatic-L-amino-acid/L-tryptophan decarboxylase: BAU07_19325.
  Phenethylamine <=> Phenylacetaldehyde. Phenethylamine + Oxygen + H2O <=> Phenylacetaldehyde + Ammonia + Hydrogen peroxide (R02613, EC 1.4.3.4). Catalysed by monoamine oxidase: BAU07_09140.
  Phenyllactate <=> Phenylpyruvate. Phenyllactate + NADP+ <=> Phenylpyruvate + NADPH + H+ (R01371, EC 1.1.1.237). Catalysed by hydroxycarboxylate dehydrogenase B: BAU07_03380.
